# Motor proteins - Lagopus muta (rock ptarmigan)
KEGG pathway lmut04814
Organism: Lagopus muta (rock ptarmigan) (Eukaryotes > Animals > Birds > Galliformes)
Projected from a reference pathway through KEGG orthologs, so not all of it need apply to this organism.
Class: Cellular Processes > Cell motility

## Genes
DCTN1 (125691830): dynactin subunit 1 isoform X1 [K04648]
125698094: actin, cytoplasmic type 5 [K05692]
ACTB (125700634): actin, cytoplasmic 1 [K05692]
ACTG1 (125702361): LOW QUALITY PROTEIN: actin, cytoplasmic 2 [K05692]
MYL1 (125697114): myosin light chain 1/3, skeletal muscle isoform isoform X1 [K05738]
TNNC1 (125698714): troponin C, slow skeletal and cardiac muscles [K05865]
125684231: tubulin alpha-8 chain [K07374]
125685354: tubulin alpha-1A chain [K07374]
TUBA1B (125685355): tubulin alpha-1B chain [K07374]
125685356: LOW QUALITY PROTEIN: tubulin alpha-1C chain-like [K07374]
125685982: tubulin alpha-3 chain-like isoform X1 [K07374]
125685990: tubulin alpha-3 chain-like [K07374]
125685992: tubulin alpha-3 chain-like [K07374]
125685994: tubulin alpha-3 chain-like [K07374]
125686001: tubulin alpha-3 chain-like [K07374]
125687306: tubulin alpha-3 chain-like [K07374]
125688044: tubulin alpha-3 chain [K07374]
125691281: tubulin alpha-3 chain-like isoform X1 [K07374]
125691282: tubulin alpha-3 chain-like isoform X1 [K07374]
125691283: tubulin alpha-3 chain-like isoform X1 [K07374]
125691285: tubulin alpha-8 chain-like [K07374]
125692253: tubulin alpha-3 chain [K07374]
125696133: tubulin alpha-3 chain-like isoform X1 [K07374]
125696682: tubulin alpha-5 chain [K07374]
125696683: tubulin alpha-4A chain-like [K07374]
125697691: tubulin alpha-3 chain-like [K07374]
125703037: tubulin alpha-4 chain [K07374]
125703045: tubulin alpha-2 chain [K07374]
125689344: LOW QUALITY PROTEIN: tubulin beta chain-like [K07375]
125690320: tubulin beta-2 chain [K07375]
125690321: tubulin beta-1 chain [K07375]
TUBB6 (125690611): tubulin beta-6 chain [K07375]
TUBB3 (125699475): tubulin beta-3 chain [K07375]
TUBB1 (125701031): tubulin beta-1 chain isoform X1 [K07375]
TUBB4B (125702684): tubulin beta-4B chain [K07375]
MYO3A (125695948): myosin-IIIa isoform X1 [K08834; EC 2.7.11.1]
MYO3B (125696851): myosin-IIIb isoform X1 [K08834; EC 2.7.11.1]
125685926: tropomyosin alpha-3 chain isoform X1 [K09290]
125685927: tropomyosin-like [K09290]
MYL2 (125701687): myosin regulatory light chain 2, ventricular/cardiac muscle isoform [K10351]
MYH9 (125689209): myosin-9 [K10352]
MYH11 (125700708): myosin-11 isoform X1 [K10352]
MYH10 (125702273): myosin-10 isoform X1 [K10352]
ACTA1 (125689533): actin, alpha skeletal muscle [K10354]
MYO1D (125684685): unconventional myosin-Id [K10356]
MYO1F (125685114): unconventional myosin-If [K10356]
MYO1A (125685567): unconventional myosin-Ia isoform X1 [K10356]
MYO1G (125696305): unconventional myosin-Ig isoform X1 [K10356]
MYO1B (125696992): unconventional myosin-Ib isoform X1 [K10356]
MYO1E (125697971): unconventional myosin-Ie isoform X1 [K10356]
MYO1H (125701537): unconventional myosin-Ih isoform X1 [K10356]
MYO1C (125702818): unconventional myosin-Ic isoform X1 [K10356]
125686997: LOW QUALITY PROTEIN: unconventional myosin-Vb-like [K10357]
MYO5A (125698474): unconventional myosin-Va isoform X1 [K10357]
MYO5C (125698476): unconventional myosin-Vc isoform X1 [K10357]
MYO6 (125688969): unconventional myosin-VI isoform X1 [K10358]
MYO7A (125699264): unconventional myosin-VIIa isoform X1 [K10359]
MYO9B (125684821): unconventional myosin-IXb isoform X1 [K10360]
MYO9A (125698253): unconventional myosin-IXa isoform X1 [K10360]
MYO15A (125700610): unconventional myosin-XV [K10361]
MYO15B (125702341): myosin XVB isoform X1 [K10361]
MYO18B (125701769): LOW QUALITY PROTEIN: unconventional myosin-XVIIIb [K10362]
MYO18A (125702874): LOW QUALITY PROTEIN: unconventional myosin-XVIIIa [K10362]
CAPZA1 (125684071): F-actin-capping protein subunit alpha-1 [K10364]
CAPZA3 (125688201): F-actin-capping protein subunit alpha-3 [K10364]
CAPZA2 (125694136): F-actin-capping protein subunit alpha-2 isoform X1 [K10364]
CAPZB (125703344): F-actin-capping protein subunit beta isoform X1 [K10365]
TNNI1 (125684255): troponin I, slow skeletal muscle [K10371]
TPM1 (125698035): tropomyosin alpha-1 chain isoform X1 [K10373]
TPM2 (125686916): tropomyosin beta chain isoform X1 [K10374]
TPM4 (125684878): tropomyosin alpha-4 chain isoform X1 [K10375]
TUBG1 (125684447): tubulin gamma-1 chain [K10389]
TUBD1 (125702978): tubulin delta chain isoform X1 [K10390]
TUBE1 (125688917): tubulin epsilon chain isoform X1 [K10391]
KIF1A (125697615): kinesin-like protein KIF1A isoform X1 [K10392]
KIF1B (125703456): kinesin-like protein KIF1B isoform X1 [K10392]
KIF2A (125686541): kinesin-like protein KIF2A isoform X1 [K10393]
KIF24 (125687426): kinesin-like protein KIF24 [K10393]
KIF2C (125693766): kinesin-like protein KIF2C isoform X1 [K10393]
KIF2B (125702332): kinesin-like protein KIF2B [K10393]
KIF3A (125700017): kinesin-like protein KIF3A isoform X1 [K10394]
KIF4A (125699602): chromosome-associated kinesin KIF4A [K10395]
KIF5B (125696513): kinesin-1 heavy chain isoform X1 [K10396; EC 5.6.1.3]
KIF5C (125697205): kinesin heavy chain isoform X1 [K10396; EC 5.6.1.3]
KIF6 (125688752): kinesin-like protein KIF6 isoform X1 [K10397]
KIF9 (125695639): kinesin-like protein KIF9 isoform X1 [K10397]
KIF11 (125693391): LOW QUALITY PROTEIN: kinesin-like protein KIF11 [K10398]
KIF12 (125703122): kinesin-like protein KIF12 [K10399]
KIF15 (125696035): kinesin-like protein KIF15 [K10400]
125686410: kinesin-like protein KIF18A isoform X1 [K10401]
125686411: kinesin-like protein KIF18A [K10401]
125686412: kinesin-like protein KIF18A isoform X1 [K10401]
125686413: kinesin-like protein KIF18A [K10401]
125686460: kinesin-like protein KIF18A isoform X1 [K10401]
KIF18A (125694689): kinesin-like protein KIF18A [K10401]
125691034: kinesin-like protein KIF20A isoform X1 [K10402]
125693686: kinesin-like protein KIF20B [K10402]
125694253: kinesin-like protein KIF20B isoform X1 [K10402]
125694254: kinesin-like protein KIF20B [K10402]
KIF20A (125700012): kinesin-like protein KIF20A [K10402]
KIF26B (125688672): kinesin-like protein KIF26B isoform X1 [K10404]
KIF26A (125695021): kinesin-like protein KIF26A isoform X1 [K10404]
KIFC3 (125699165): kinesin-like protein KIFC3 [K10406]
KLC4 (125688889): kinesin light chain 4 isoform X1 [K10407]
125695282: kinesin light chain 1 isoform X1 [K10407]
DNAH8 (125688937): dynein axonemal heavy chain 8 isoform X1 [K10408]
DNAH14 (125690034): dynein axonemal heavy chain 14 [K10408]
125690635: dynein axonemal heavy chain 5-like isoform X1 [K10408]
DNAH5 (125690964): dynein axonemal heavy chain 5 [K10408]
DNAH7 (125696565): dynein axonemal heavy chain 7 isoform X1 [K10408]
DNAH12 (125698632): dynein axonemal heavy chain 12 isoform X1 [K10408]
DNAH1 (125698986): dynein axonemal heavy chain 1 [K10408]
DNAH3 (125701001): dynein axonemal heavy chain 3 isoform X1 [K10408]
DNAH10 (125701835): dynein axonemal heavy chain 10 [K10408]
DNAH17 (125702250): dynein axonemal heavy chain 17 [K10408]
DNAH9 (125702354): dynein axonemal heavy chain 9 [K10408]
DNAI1 (125686617): dynein axonemal intermediate chain 1 isoform X1 [K10409]
DNALI1 (125703855): axonemal dynein light intermediate polypeptide 1 [K10410]
DNAL1 (125694809): dynein axonemal light chain 1 isoform X1 [K10411]
DNAL4 (125693034): dynein axonemal light chain 4 [K10412]
DYNC1H1 (125695571): cytoplasmic dynein 1 heavy chain 1 [K10413]
DYNC2H1 (125689216): cytoplasmic dynein 2 heavy chain 1 isoform X1 [K10414]
125688220: cytoplasmic dynein 1 intermediate chain 2-like [K10415]
DYNC1I1 (125696488): cytoplasmic dynein 1 intermediate chain 1 isoform X1 [K10415]
DYNC1I2 (125696630): cytoplasmic dynein 1 intermediate chain 2 isoform X1 [K10415]
DYNC1LI1 (125695754): cytoplasmic dynein 1 light intermediate chain 1 isoform X1 [K10416]
DYNC1LI2 (125699133): cytoplasmic dynein 1 light intermediate chain 2 [K10416]
DYNC2LI1 (125688612): cytoplasmic dynein 2 light intermediate chain 1 isoform X1 [K10417]
125701903: dynein light chain 1, cytoplasmic [K10418]
125701907: dynein light chain 2, cytoplasmic-like [K10418]
125701910: dynein light chain 1, cytoplasmic-like [K10418]
125701911: dynein light chain LC6, flagellar outer arm-like [K10418]
DYNLL2 (125702969): dynein light chain 2, cytoplasmic [K10418]
DYNLRB2 (125699480): dynein light chain roadblock-type 2 [K10419]
125701233: dynein light chain roadblock-type 1-like isoform X1 [K10419]
125701236: dynein light chain roadblock-type 1-like isoform X1 [K10419]
125701237: dynein light chain roadblock-type 1-like isoform X1 [K10419]
DYNLT1 (125689712): dynein light chain Tctex-type 1 isoform X1 [K10420]
DYNLT3 (125703945): dynein light chain Tctex-type 3 [K10420]
DCTN3 (125687148): dynactin subunit 3 [K10425]
DCTN4 (125700100): dynactin subunit 4 isoform X1 [K10426]
DCTN5 (125700731): dynactin subunit 5 [K10427]
DCTN6 (125691550): dynactin subunit 6 [K10428]
DNAI2 (125702124): dynein axonemal intermediate chain 2 [K11143]
CENPE (125691625): centromeric protein E [K11498]
TNNC2 (125701384): troponin C, skeletal muscle [K12042]
TNNI2 (125694959): troponin I, fast skeletal muscle [K12043]
TNNT2 (125684283): troponin T, cardiac muscle [K12045]
TNNT3 (125694563): troponin T, fast skeletal muscle isoform X1 [K12046]
ACTA2 (125693447): actin, aortic smooth muscle [K12313]
ACTC1 (125695033): actin, alpha cardiac muscle 1 [K12314]
125695439: actin, alpha skeletal muscle B isoform X1 [K12314]
ACTG2 (125685267): actin, gamma-enteric smooth muscle [K12315]
MYO10 (125691456): unconventional myosin-X isoform X1 [K12559]
125697003: unconventional myosin-X-like [K12559]
MYL3 (125696329): myosin light chain 3 [K12749]
MYL4 (125684661): myosin light chain 4 [K12750]
MYL9 (125701342): myosin regulatory light polypeptide 9 [K12755]
MYL10 (125702923): myosin regulatory light chain 10 isoform X1 [K12756]
125690946: myosin regulatory light chain 2, smooth muscle minor isoform [K12757]
125690947: myosin regulatory light chain 2, smooth muscle minor isoform-like [K12757]
STARD9 (125694373): StAR-related lipid transfer protein 9 [K16491]
HOOK3 (125687303): protein Hook homolog 3 isoform X1 [K16536]
ACTR1A (125693234): alpha-centractin [K16575]
125695454: alpha-centractin-like [K16575]
ACTR10 (125695037): actin-related protein 10 isoform X1 [K16576]
BICDL1 (125701569): BICD family-like cargo adapter [K16756]
KIF23 (125698234): kinesin-like protein KIF23 isoform X1 [K17387]
MYO16 (125698569): unconventional myosin-XVI isoform X1 [K17481]
125687625: myosin-7 [K17751]
125702806: myosin-7-like isoform X1 [K17751]
KIF13B (125689752): kinesin-like protein KIF13B isoform X1 [K17914]
KIF13A (125691255): kinesin-like protein KIF13A isoform X1 [K17914]
KIF14 (125693923): kinesin-like protein KIF14 [K17915]
KIF16B (125688882): kinesin-like protein KIF16B isoform X1 [K17916]
KIF25 (125689044): kinesin-like protein KIF25 [K18627]
KIF7 (125698177): kinesin-like protein KIF7 isoform X1 [K18806]
KIF3B (125701144): kinesin-like protein KIF3B [K20196]
KIF3C (125689768): kinesin-like protein KIF3C isoform X1 [K20197]
MYO7B (125697769): unconventional myosin-VIIb [K21868]
KIF21B (125683998): kinesin-like protein KIF21B isoform X1 [K24185]
KIF21A (125701974): kinesin-like protein KIF21A isoform X1 [K24185]
KIF27 (125686636): kinesin-like protein KIF27 isoform X1 [K24186]
MYH7B (125701346): myosin-7B isoform X1 [K24220]
MYH15 (125702197): myosin-15 [K24220]
125702274: myosin-1B [K24220]
125702275: myosin heavy chain, skeletal muscle, adult-like [K24220]
125702276: myosin heavy chain, skeletal muscle, adult isoform X1 [K24220]
125702277: myosin-1B-like [K24220]
125702287: myosin heavy chain, skeletal muscle, adult-like [K24220]
125702288: myosin heavy chain, skeletal muscle, adult-like [K24220]
125702289: myosin-1B-like [K24220]
125702290: myosin heavy chain, skeletal muscle, adult-like [K24220]
DNAI3 (125693059): dynein axonemal intermediate chain 3 [K24722]
DNAI4 (125692990): dynein axonemal intermediate chain 4 [K24723]
KIFAP3 (125692926): kinesin-associated protein 3 [K25388]
DYNLT2 (125689304): dynein light chain Tctex-type protein 2 isoform X1 [K25419]
DYNLT4 (125693293): dynein light chain Tctex-type 4 [K25420]
DYNLT5 (125693000): dynein light chain Tctex-type 5 [K25421]
MYO19 (125702790): unconventional myosin-XIX isoform X1 [K25838]
KIF18B (125684703): kinesin-like protein KIF18B [K26156]
KIF19 (125702362): kinesin-like protein KIF19 [K26157]
